Organism: Physcomitrium patens
Source: MapMan bin assignment (PLAZA 5.0)

Genes assigned to this bin (1):
- LOC112281717 (protein disulfide-isomerase like 2-1)

MapMan bin: Protein modification > cysteine disulfide formation > endoplasmic reticulum > protein disulfide isomerase (PDI-S)
Identifier: 18.12.1.6
Parent bin: Protein modification > cysteine disulfide formation > endoplasmic reticulum
